Organism: Beta vulgaris
Source: MapMan bin assignment (PLAZA 5.0)

Ubiquitin protein ligase (1):
EL10Ac7g17268

Protein factor (3):
EL10Ac6g13537, EL10Ac7g16436, EL10Ac8g19029

Regulatory protein factor (1):
EL10Ac1g01509

Transcription factor (2):
EL10Ac6g15619, EL10Ac3g06018

Ubiquitin protein ligase (2):
EL10Ac1g02238, EL10Ac6g13297

Protein factor (4):
EL10Ac5g10857, EL10Ac6g13755, EL10Ac6g14345, EL10Ac7g17594

MapMan bin: External stimuli response > gravity > sensing and signalling
Identifier: 26.3.1
Parent bin: External stimuli response > gravity
Child terms with annotated genes: External stimuli response > gravity > sensing and signalling > ubiquitin protein ligase (SGR9) (1); External stimuli response > gravity > sensing and signalling > signalling protein factor (LAZY) (3); External stimuli response > gravity > sensing and signalling > regulatory protein factor (RLD) (1); External stimuli response > gravity > sensing and signalling > transcription factor (SHR) (2); External stimuli response > gravity > sensing and signalling > ubiquitin protein ligase (WAV3) (2); External stimuli response > gravity > sensing and signalling > signalling protein factor (ARG1) (4)
